Phospholipid biosynthesis in Natronosalvus vescus CGA3

Genome GCF_023973145.1 (Euryarchaeota); 5 of 8 orthologous groups present.

- CdsA, CDP-diglyceride synthetase (COG0575; EC 2.7.7.41): NGM68_RS16790 (WP_252699370.1, 181 aa)
  a 1,2-diacyl-sn-glycero-3-phosphate + CTP + H(+) = a CDP-1,2-diacyl-sn-glycerol + diphosphate
- Cls, Phosphatidylserine/phosphatidylglycerophosphate/cardiolipin synthase (COG1502; EC 2.7.8.8): NGM68_RS07300 (WP_252700988.1, 609 aa)
  a CDP-1,2-diacyl-sn-glycerol + L-serine = a 1,2-diacyl-sn-glycero-3-phospho-L-serine + CMP + H(+)
- Psd, Phosphatidylserine decarboxylase (COG0688; EC 4.1.1.65): NGM68_RS08005 (WP_252701122.1, 259 aa)
  a 1,2-diacyl-sn-glycero-3-phospho-L-serine + H(+) = a 1,2-diacyl-sn-glycero-3-phosphoethanolamine + CO2
- PgsA, Phosphatidylglycerophosphate synthase (COG0558; EC 2.7.8.5): NGM68_RS17875 (WP_252699573.1, 204 aa)
  a CDP-1,2-diacyl-sn-glycerol + sn-glycerol 3-phosphate = a 1,2-diacyl-sn-glycero-3-phospho-(1'-sn-glycero-3'-phosphate) + CMP + H(+)
- PgpB, Membrane-associated phospholipid phosphatase (COG0671; EC 3.1.3.27): NGM68_RS10290 (WP_252698040.1, 300 aa), NGM68_RS11115 (WP_252698197.1, 313 aa), NGM68_RS15305 (WP_252699098.1, 233 aa)
  a 1,2-diacyl-sn-glycero-3-phospho-(1'-sn-glycero-3'-phosphate) + H2O = a 1,2-diacyl-sn-glycero-3-phospho-(1'-sn-glycerol) + phosphate
Not found in this genome: PlsB (COG2937), PlsC (COG0204), PgpA (COG1267)
